Pathway: Phenylalanine metabolism - Corallococcus macrosporus HW-1
KEGG pathway mfu00360
Organism: Corallococcus macrosporus HW-1 (Prokaryotes > Bacteria > Myxococcota > Corallococcus)
Derived from the reference map by orthology, which does not show that the pathway is active here.
Class: Metabolism > Amino acid metabolism

[Reactions]
* trans-Cinnamate => cis-3-(3-Carboxyethenyl)-3,5-cyclohexadiene-1,2-diol. trans-Cinnamate + Oxygen + NADH + H+ <=> cis-3-(3-Carboxyethenyl)-3,5-cyclohexadiene-1,2-diol + NAD+ (R06783, EC 1.14.12.19). Catalysed by 3-phenylpropionate/trans-cinnamate dioxygenase ferredoxin component: LILAB_21545.
* trans-3-Hydroxycinnamate => trans-2,3-Dihydroxycinnamate. trans-3-Hydroxycinnamate + Oxygen + NADH + H+ <=> trans-2,3-Dihydroxycinnamate + H2O + NAD+ (R06787, EC 1.14.13.127). Catalysed by 3-(3-hydroxy-phenyl)propionate hydroxylase: LILAB_09810, LILAB_00765, LILAB_25640.
* (3S)-3-Hydroxyadipyl-CoA => 3-Oxoadipyl-CoA. (3S)-3-Hydroxyadipyl-CoA + NAD+ <=> 3-Oxoadipyl-CoA + NADH + H+ (R06941, EC 1.1.1.157). Catalysed by 3-hydroxybutyryl-CoA dehydrogenase: LILAB_27195, LILAB_34095.
* 3-(3-Hydroxyphenyl)propanoic acid => 3-(2,3-Dihydroxyphenyl)propanoate. 3-(3-Hydroxyphenyl)propanoic acid + Oxygen + NADH + H+ <=> 3-(2,3-Dihydroxyphenyl)propanoate + H2O + NAD+ (R06786, EC 1.14.13.127). Catalysed by 3-(3-hydroxy-phenyl)propionate hydroxylase: LILAB_09810, LILAB_00765, LILAB_25640.
* Phenylpropanoate => cis-3-(Carboxy-ethyl)-3,5-cyclo-hexadiene-1,2-diol. Phenylpropanoate + Oxygen + NADH + H+ <=> cis-3-(Carboxy-ethyl)-3,5-cyclo-hexadiene-1,2-diol + NAD+ (R06782, EC 1.14.12.19). Catalysed by 3-phenylpropionate/trans-cinnamate dioxygenase ferredoxin component: LILAB_21545.
* Phenylpyruvate <=> L-Phenylalanine. L-Phenylalanine + 2-Oxoglutarate <=> Phenylpyruvate + L-Glutamate (R00694, EC 2.6.1.1, 2.6.1.9). Catalysed by aspartate aminotransferase: LILAB_06190, LILAB_24705; histidinol-phosphate aminotransferase: LILAB_28305, LILAB_29280.
* Phenylpyruvate => 2-Hydroxyphenylacetate. Phenylpyruvate + Oxygen <=> 2-Hydroxyphenylacetate + CO2 (R01372, EC 1.13.11.27). Catalysed by 4-hydroxyphenylpyruvate dioxygenase: LILAB_21625.
* 2-Phenylacetamide => Phenylacetic acid. 2-Phenylacetamide + H2O <=> Phenylacetic acid + Ammonia (R02540, EC 3.5.1.4). Catalysed by amidase: LILAB_14610, LILAB_25795, LILAB_22035.
* L-Phenylalanine => L-Tyrosine. Tetrahydrobiopterin + L-Phenylalanine + Oxygen <=> Dihydrobiopterin + L-Tyrosine + H2O (R01795, EC 1.14.16.1). Catalysed by phenylalanine-4-hydroxylase: LILAB_33600.
